NAD biosynthesis in Paraburkholderia xenovorans LB400

Genome GCF_000013645.1 (Betaproteobacteria); 7 of 9 orthologous groups present.

- NadB, Aspartate oxidase (COG0029; EC 1.4.3.16): BXE_RS17825 (WP_011489623.1, 532 aa)
  L-aspartate + O2 = iminosuccinate + H2O2
- NadA, Quinolinate synthase (COG0379; EC 2.5.1.72): BXE_RS17835 (WP_011489625.1, 379 aa)
  iminosuccinate + dihydroxyacetone phosphate = quinolinate + phosphate + 2 H2O + H(+)
- NadC, Nicotinate-nucleotide pyrophosphorylase (COG0157; EC 2.4.2.19): BXE_RS17830 (WP_011489624.1, 299 aa)
  nicotinate beta-D-ribonucleotide + CO2 + diphosphate = quinolinate + 5-phospho-alpha-D-ribose 1-diphosphate + 2 H(+)
- PncB, Nicotinate phosphoribosyltransferase (COG1488; EC 6.3.4.21): BXE_RS16695 (WP_038457489.1, 398 aa), BXE_RS31060 (WP_011492085.1, 480 aa)
  5-phospho-alpha-D-ribose 1-diphosphate + nicotinate + ATP + H2O = nicotinate beta-D-ribonucleotide + ADP + phosphate + diphosphate
- NadD, Nicotinate mononucleotide adenylyltransferase (COG1057; EC 2.7.7.18): BXE_RS05785 (WP_049782098.1, 238 aa)
  nicotinate beta-D-ribonucleotide + ATP + H(+) = deamido-NAD(+) + diphosphate
- NadE, NAD+ synthase (COG0171; EC 6.3.1.5): BXE_RS05135 (WP_011487331.1, 562 aa), BXE_RS27235 (WP_011491348.1, 286 aa), BXE_RS37550 (WP_011493348.1, 284 aa)
  deamido-NAD(+) + NH4(+) + ATP = AMP + diphosphate + NAD(+) + H(+)
- PncC, Nicotinamide mononucleotide deamidase (COG1546; EC 3.5.1.42): BXE_RS19095 (WP_011489857.1, 166 aa), BXE_RS37555 (WP_011493349.1, 173 aa)
  beta-nicotinamide D-ribonucleotide + H2O = nicotinate beta-D-ribonucleotide + NH4(+)
Not found in this genome: NadR (COG1056), NadR3 (COG3172)
